phosphatidylcholine biosynthesis III

Organism: Beta vulgaris subsp. vulgaris
Source: SugarbeetCyc enzyme list, placed on PMN pathways by enzyme name (computationally predicted pathway/genome database)

Steps:
1. S-adenosyl-L-methionine + O-phosphoethanolamine => H+ + S-adenosyl-L-homocysteine + N-methylethanolamine phosphate (EC 2.1.1.103; 2.1.1.103-RXN)
   enzyme: phosphoethanolamine N-methyltransferase, encoded by BV8_184180_KKCK, BV4_085740_DHHK, BV2_025430_KPJX, BV5_106830_TCQR, BV3_048910_HUMR, BV5_111890_DUXS, BV3_062430_YZAD, BV5_121310_GGIW
2. H+ + N-methylethanolamine phosphate + CTP => CDP-N-methylethanolamine + diphosphate (EC 2.7.7.57; 2.7.7.57-RXN)
   no enzyme is linked to this step in the database
3. CDP-N-methylethanolamine + a 1,2-diacyl-sn-glycerol => a phosphatidyl-N-methylethanolamine + CMP + H+ (EC 2.7.8; RXN4FS-1)
   no enzyme is linked to this step in the database
4. S-adenosyl-L-methionine + a phosphatidyl-N-methylethanolamine => a phosphatidyl-N-dimethylethanolamine + H+ + S-adenosyl-L-homocysteine (EC 2.1.1.71; 2.1.1.71-RXN)
   enzyme: phosphatidyl-N-methylethanolamine N-methyltransferase, encoded by BV9_223030_HCJT
5. S-adenosyl-L-methionine + a phosphatidyl-N-dimethylethanolamine => a phosphatidylcholine + S-adenosyl-L-homocysteine + H+ (EC 2.1.1.71; RXN4FS-2)
   no enzyme is linked to this step in the database

Genes (9): BV8_184180_KKCK, BV4_085740_DHHK, BV2_025430_KPJX, BV5_106830_TCQR, BV3_048910_HUMR, BV5_111890_DUXS, BV3_062430_YZAD, BV5_121310_GGIW, BV9_223030_HCJT

Identifier: PWY4FS-3
Pathway class: Phosphatidylcholine Biosynthesis
Evidence in the reference record: experimental
References: PMID 16666464, 16666397, 7998981

Summary (from the reference record of this pathway):
Phosphatidylcholine is one of the major constituents of membrane phospholipids (see superpathway of phospholipid biosynthesis II (plants)). The phosphatidylcholine biosynthetic pathways vary among different organisms. There are at least four alternative routes have been reported in plants. Two additional routes were reported in animals[PMID 438165] and bacteria[PMID 10858449]. 1) The Kennedy pathway (phosphatidylcholine biosynthesis I) depends on choline kinase and on the availability of choline. 2) The second pathway (phosphatidylcholine biosynthesis II) depends on three consecutive N-methylation steps that are carried out on phospho-bases, phosphoethanolamine, phospho-N-methylethanolamine, and phospho-N-dimethylethanolamine. 3) The third pathway (depicted here) depends on an initial N-methylation with phospho-base phosphoethanolamine, and followed by two downstream N-methylations on phosphatidyl-bases, phosphatidyl-N-methylethanolamine and phosphatidyl-N-dimethylethanolamine. In plants, phosphatidyl-N-methylethanolamine is believed to be derived from CDP-methylethanolamine, whereas in animals, it is a direct methylation product from phosphatidylethanolamine[PMID 438165]. 4) The forth pathway (phosphatidylcholine biosynthesis IV) depends on two N-methylations with phospho-base phosphoethanolamine and phospho-N-methylethanolamine, followed by a downstream N-methylation on phosphatidyl-base phosphatidyl-N-dimethylethanolamine. Radio tracer experiments with crude cell extracts suggested such a pathway in soybean and carrot [PMID 16666464].
